Pyridoxine 5'-phosphate biosynthesis in Streptomyces mobaraensis

Class: Cofactor biosynthesis. Proteins placed by automatic annotation (unreviewed entries).

Sub-pathway: pyridoxine 5'-phosphate from D-erythrose 4-phosphate
Step 3 of 5: phosphoserine transaminase (EC 2.6.1.52). Genes: serC (FRZ00_00525, A0A5N5WFN9)
  O-phospho-L-serine + 2-oxoglutarate = 3-phosphooxypyruvate + L-glutamate [RHEA:14329]
  4-(phosphooxy)-L-threonine + 2-oxoglutarate = (R)-3-hydroxy-2-oxo-4-phosphooxybutanoate + L-glutamate [RHEA:16573]
Step 3 of 5: phosphoserine transaminase (EC 2.6.1.52). Genes: serC (FRZ00_13595, A0A5N5W8D4)
  4-(phosphooxy)-L-threonine + 2-oxoglutarate = (R)-3-hydroxy-2-oxo-4-phosphooxybutanoate + L-glutamate [RHEA:16573]
  O-phospho-L-serine + 2-oxoglutarate = 3-phosphooxypyruvate + L-glutamate [RHEA:14329]
